Arginine biosynthesis in Aquimarina AD10

Genome GCF_003443715.1 (Bacteroidota); 10 of 12 orthologous groups present.

- ArgA, N-acetylglutamate synthase (COG1246; EC 2.3.1.1): D1816_RS06765 (WP_118501759.1, 317 aa), D1816_RS06800 (WP_118501770.1, 148 aa), D1816_RS13190 (WP_066317490.1, 157 aa), D1816_RS17045 (WP_066315350.1, 166 aa), D1816_RS19505 (WP_118505094.1, 134 aa), D1816_RS22350 (WP_066314426.1, 155 aa), D1816_RS25150 (WP_118506132.1, 161 aa)
- ArgB, N-acetylglutamate kinase (COG0548; EC 2.7.2.8): D1816_RS00545 (WP_118500788.1, 260 aa)
- ArgC, N-acetyl-gamma-glutamylphosphate reductase (COG0002; EC 1.2.1.38): D1816_RS00515 (WP_118500784.1, 325 aa)
- ArgD, Acetylornithine aminotransferase (COG4992; EC 2.6.1.11;EC 2.6.1.17): D1816_RS00525 (WP_118500785.1, 381 aa), D1816_RS01695 (WP_118500929.1, 425 aa), D1816_RS24900 (WP_118506109.1, 396 aa)
- ArgE, Acetylornithine deacetylase (COG0624; EC 3.5.1.16): D1816_RS00550 (WP_118500789.1, 355 aa), D1816_RS05035 (WP_118501422.1, 433 aa), D1816_RS06485 (WP_233565306.1, 413 aa), D1816_RS19445 (WP_066314803.1, 464 aa)
- CarA, Carbamoylphosphate synthase small subunit (COG0505; EC 6.3.5.5): D1816_RS22305 (WP_118506319.1, 371 aa)
- CarB, Carbamoylphosphate synthase large subunit (COG0458; EC 6.3.5.5): D1816_RS07325 (WP_118501901.1, 950 aa)
- ArgF, Ornithine carbamoyltransferase (COG0078; EC 2.1.3.3): D1816_RS00540 (WP_118500787.1, 315 aa)
- ArgG, Argininosuccinate synthase (COG0137; EC 6.3.4.5): D1816_RS00510 (WP_118500783.1, 396 aa)
- ArgH, Argininosuccinate lyase (COG0165; EC 4.3.2.1): D1816_RS00555 (WP_118500790.1, 425 aa)
Not found in this genome: ArgJ (COG1364), ArgD (COG0160)
